Pathway: Valine, leucine and isoleucine biosynthesis - Thermogutta terrifontis
KEGG pathway ttf00290
Organism: Thermogutta terrifontis (Prokaryotes > Bacteria > Planctomycetota > Thermogutta)
Projected from a reference pathway through KEGG orthologs, so not all of it need apply to this organism.
Class: Metabolism > Amino acid metabolism

## Valine/isoleucine biosynthesis, pyruvate => valine / 2-oxobutanoate => isoleucine (module M00019, complete in this genome)
1. Pyruvate => (S)-2-Acetolactate. (S)-2-Acetolactate + CO2 <=> 2 Pyruvate (R00226, EC 2.2.1.6). Catalysed by acetolactate synthase I/II/III large subunit: THTE_1918; acetolactate synthase I/III small subunit: THTE_0295.
2. (S)-2-Acetolactate <=> 3-Hydroxy-3-methyl-2-oxobutanoic acid (R05071, EC 1.1.1.86). Catalysed by ketol-acid reductoisomerase: THTE_0296.
3. 3-Hydroxy-3-methyl-2-oxobutanoic acid <=> (R)-2,3-Dihydroxy-3-methylbutanoate. (R)-2,3-Dihydroxy-3-methylbutanoate + NADP+ <=> 3-Hydroxy-3-methyl-2-oxobutanoic acid + NADPH + H+ (R04440, EC 1.1.1.86). Catalysed by ketol-acid reductoisomerase: THTE_0296.
* Alternative to steps 2-3: (S)-2-Acetolactate => (R)-2,3-Dihydroxy-3-methylbutanoate. (R)-2,3-Dihydroxy-3-methylbutanoate + NADP+ <=> (S)-2-Acetolactate + NADPH + H+ (R04439, EC 1.1.1.86). Catalysed by ketol-acid reductoisomerase: THTE_0296.
4. (R)-2,3-Dihydroxy-3-methylbutanoate => 3-Methyl-2-oxobutanoic acid. (R)-2,3-Dihydroxy-3-methylbutanoate <=> 3-Methyl-2-oxobutanoic acid + H2O (R04441, EC 4.2.1.9). Catalysed by dihydroxy-acid dehydratase: THTE_0073.
5. 3-Methyl-2-oxobutanoic acid => L-Valine. L-Valine + 2-Oxoglutarate <=> 3-Methyl-2-oxobutanoic acid + L-Glutamate (R01214, EC 2.6.1.42). Catalysed by branched-chain amino acid aminotransferase: THTE_0500.
6. New starting compound: 2-Oxobutanoate => (S)-2-Aceto-2-hydroxybutanoate. Pyruvate + 2-Oxobutanoate <=> (S)-2-Aceto-2-hydroxybutanoate + CO2 (R08648, EC 2.2.1.6). Catalysed by acetolactate synthase I/II/III large subunit: THTE_1918; acetolactate synthase I/III small subunit: THTE_0295.
7. (S)-2-Aceto-2-hydroxybutanoate <=> (R)-3-Hydroxy-3-methyl-2-oxopentanoate (R05069, EC 1.1.1.86). Catalysed by ketol-acid reductoisomerase: THTE_0296.
8. (R)-3-Hydroxy-3-methyl-2-oxopentanoate <=> (R)-2,3-Dihydroxy-3-methylpentanoate. (R)-2,3-Dihydroxy-3-methylpentanoate + NADP+ <=> (R)-3-Hydroxy-3-methyl-2-oxopentanoate + NADPH + H+ (R05068, EC 1.1.1.86). Catalysed by ketol-acid reductoisomerase: THTE_0296.
9. (R)-2,3-Dihydroxy-3-methylpentanoate => (S)-3-Methyl-2-oxopentanoic acid. (R)-2,3-Dihydroxy-3-methylpentanoate <=> (S)-3-Methyl-2-oxopentanoic acid + H2O (R05070, EC 4.2.1.9). Catalysed by dihydroxy-acid dehydratase: THTE_0073.
10. (S)-3-Methyl-2-oxopentanoic acid => L-Isoleucine. L-Isoleucine + 2-Oxoglutarate <=> (S)-3-Methyl-2-oxopentanoic acid + L-Glutamate (R02199, EC 2.6.1.42). Catalysed by branched-chain amino acid aminotransferase: THTE_0500.

## Leucine biosynthesis, 2-oxoisovalerate => 2-oxoisocaproate (module M00432, complete in this genome)
1. 3-Methyl-2-oxobutanoic acid + Acetyl-CoA => alpha-Isopropylmalate. alpha-Isopropylmalate + CoA <=> Acetyl-CoA + 3-Methyl-2-oxobutanoic acid + H2O (R01213, EC 2.3.3.13). Catalysed by 2-isopropylmalate synthase: THTE_3194, THTE_3421.
2. alpha-Isopropylmalate <=> (2R,3S)-3-Isopropylmalate. alpha-Isopropylmalate <=> 2-Isopropylmaleate + H2O (R03968, EC 4.2.1.33). Catalysed by 3-isopropylmalate/(R)-2-methylmalate dehydratase large subunit: THTE_2511; 3-isopropylmalate/(R)-2-methylmalate dehydratase small subunit: THTE_2510. Then: (2R,3S)-3-Isopropylmalate <=> 2-Isopropylmaleate + H2O (R04001, EC 4.2.1.33). Catalysed by 3-isopropylmalate/(R)-2-methylmalate dehydratase large subunit: THTE_2511; 3-isopropylmalate/(R)-2-methylmalate dehydratase small subunit: THTE_2510.
3. (2R,3S)-3-Isopropylmalate => 4-Methyl-2-oxopentanoate. (2R,3S)-3-Isopropylmalate + NAD+ <=> (2S)-2-Isopropyl-3-oxosuccinate + NADH + H+ (R04426, EC 1.1.1.85). Catalysed by 3-isopropylmalate dehydrogenase: THTE_4037. Then: 4-Methyl-2-oxopentanoate + CO2 <=> (2S)-2-Isopropyl-3-oxosuccinate (R01652). Non-enzymatic.

## Isoleucine biosynthesis, pyruvate => 2-oxobutanoate (module M00535, partly present)
1. Pyruvate => (R)-2-Methylmalate. Reaction R07399. No gene is listed for this step.
2. (R)-2-Methylmalate => 2-Methylmaleate. (R)-2-Methylmalate <=> 2-Methylmaleate + H2O (R03896, EC 4.2.1.35). Catalysed by 3-isopropylmalate/(R)-2-methylmalate dehydratase large subunit: THTE_2511; 3-isopropylmalate/(R)-2-methylmalate dehydratase small subunit: THTE_2510.
3. 2-Methylmaleate => D-erythro-3-Methylmalate. 2-Methylmaleate + H2O <=> D-erythro-3-Methylmalate (R03898, EC 4.2.1.35). Catalysed by 3-isopropylmalate/(R)-2-methylmalate dehydratase large subunit: THTE_2511; 3-isopropylmalate/(R)-2-methylmalate dehydratase small subunit: THTE_2510.
4. D-erythro-3-Methylmalate => 2-Oxobutanoate. 2-Oxobutanoate + CO2 + NADH + H+ <=> D-erythro-3-Methylmalate + NAD+ (R00994, EC 1.1.1.85). Catalysed by 3-isopropylmalate dehydrogenase: THTE_4037.

## Further reactions
* L-Leucine <=> 4-Methyl-2-oxopentanoate. L-Leucine + 2-Oxoglutarate <=> 4-Methyl-2-oxopentanoate + L-Glutamate (R01090, EC 2.6.1.42). Catalysed by branched-chain amino acid aminotransferase: THTE_0500.

## Modules complete in this genome
* Valine/isoleucine biosynthesis, pyruvate => valine / 2-oxobutanoate => isoleucine (M00019)
* Leucine biosynthesis, 2-oxoisovalerate => 2-oxoisocaproate (M00432)
